EMBL GEMs Paenisporosarcina indica PN2, a genome-scale metabolic model of Paenisporosarcina indica PN2: subsystems with one or two reactions
The model file names no subsystems; reactions are grouped by the subsystem or pathway that their identifiers have in BiGG, VMH, KEGG or MetaCyc, so a group may be only a fragment of its pathway.

- ATP + 2 H+ + 2-Dehydro-D-gluconate → ADP + 6-Phospho-2-dehydro-D-gluconate in the cytosol. Dehydrogluconokinase (EC 2.7.1.13), encoded by WP_075618829.1.
- NADPH + 6-Phospho-2-dehydro-D-gluconate ⇌ 6-Phospho-D-gluconate + 2 H+ + NADP+ in the cytosol. Phosphogluconate 2 dehydrogenase (EC 1.1.1.43), encoded by WP_075618851.1.
Subsystem: Glycolysis

- 2-Oxoglutarate + H+ + Isochorismate → 2-Succinyl-6-hydroxy-2,4-cyclohexadiene-1-carboxylate + CO2 + Pyruvate in the cytosol. 2 succinyl 6 hydroxy 2 4 cyclohexadiene 1 carboxylate synthase (EC 2.2.1.9, 2.5.1.64, 4.1.1.71), encoded by WP_075620148.1.
Subsystem: Ubiquinone and other terpenoid-quinone biosynthesis

- CoA + 3-Oxoadipyl-CoA → Acetyl-CoA + Succinyl-CoA in the cytosol. 3-oxoadipyl-CoA thiolase (EC 2.3.1.174), encoded by WP_075617624.1 or WP_075618224.1.
Subsystem: Benzoate degradation

- 4-Aminobutanal + H2O + NADP+ → 4-Aminobutanoate + 2 H+ + NADPH in the cytosol. 4-Aminobutyraldehyde:NAD+ oxidoreductase (EC 1.2.1.3), encoded by WP_075619573.1.
Subsystem: Urea cycle and metabolism of amino groups

- Acyl carrier protein + H2O → Apoprotein + H+ + Pantetheine 4'-phosphate in the cytosol. [acyl-carrier-protein] phosphodiesterase (EC 3.1.4.14), encoded by WP_075619306.1.
Subsystem: Vitamins & Cofactor Biosynthesis

- CoA + H2O → 2 H+ + Pantetheine 4'-phosphate + Adenosine 3',5'-bisphosphate in the cytosol. Acyl Carrier Protein Synthase (EC 3.6.1.-), encoded by WP_075619241.1.
- D-4'-Phosphopantothenate + CTP + L-Cysteine → N-((R)-4-Phosphopantothenoyl)-L-cysteine + CDP + H+ + Phosphate in the cytosol. Phosphopantothenate-cysteine ligase (EC 6.3.2.5), encoded by WP_075617507.1.
Subsystem: Vitamins and Cofactor Biosynthesis

- ATP + CoA + Propionate (n-C3:0) → AMP + Propanoyl-CoA + Diphosphate in the cytosol. Acetyl-CoA synthase (propionate) (EC 6.2.1.17), encoded by WP_075620086.1.
- ATP + Bicarbonate + Propanoyl-CoA → ADP + H+ + (S)-Methylmalonyl-CoA + Phosphate in the cytosol. Propionyl-CoA carboxylase (EC 6.4.1.3), encoded by WP_075617464.1 or WP_075618026.1.
Subsystem: Propanoate metabolism

- CoA + NAD+ + R Acetoin → Acetaldehyde + Acetyl-CoA + H+ + NADH in the cytosol. Acetoin dehydrogenase, encoded by WP_075620087.1 and WP_075620088.1 and WP_075620089.1.
Subsystem: Alternate Carbon, Butanediol Metabolism

- DAMP + DATP ⇌ 2 DADP in the cytosol. Adenylate kinase (d form), encoded by WP_075620178.1.
Subsystem: Nucleotides

- 5-amino-1-(5-phospho-D-ribosyl)imidazole + 2 H+ → 4-Amino-5-hydroxymethyl-2-methylpyrimidine + Glycolaldehyde + Phosphate in the cytosol. 4 amino 5 hydroxymethyl 2 methylpyrimidine synthetase, no gene assigned.
Subsystem: Thiamine metabolism

- 5-amino-1-(5-phospho-D-ribosyl)imidazole + ATP + CO2 + H2O → 5-amino-1-(5-phospho-D-ribosyl)imidazole-4-carboxylate + ADP + 2 H+ + Phosphate in the cytosol. Phosphoribosylaminoimidazole carboxylase  ATP dependent, encoded by WP_075619219.1 and WP_075619220.1.
Subsystem: Purine metabolism (De novo)

- 2-Oxoglutarate + D-Alanine ⇌ D-Glutamate + Pyruvate in the cytosol. D-alanine transaminase (EC 2.6.1.21), encoded by WP_075620107.1.
Subsystem: Stickland Reaction

- D-Glyceraldehyde + H+ + NADPH → Glycerol + NADP+ in the cytosol. Alcohol dehydrogenase  glycerol  NADP (EC 1.1.1.72), encoded by WP_075617626.1.
- D-Glyceraldehyde + H2O + NAD+ → (R)-Glycerate + 2 H+ + NADH in the cytosol. D-Glyceraldehyde dehydrogenase (EC 1.2.1.3), encoded by WP_075617829.1 or WP_075619573.1.
Subsystem: Glycerolipid metabolism

- Formaldehyde + H2O + NAD+ → Formate + 2 H+ + NADH in the cytosol. Aldehyde dehydrogenase  formaldehyde  NAD (EC 1.2.1.46), encoded by WP_075617829.1.
Subsystem: Redox Metabolism

- Chorismate + Ammonium → Anthranilate + H+ + H2O + Pyruvate in the cytosol. Anthranilate synthase 2 (EC 4.1.3.27), encoded by WP_075619542.1 and WP_084544129.1.
Subsystem: Phenylalanine, tyrosine and tryptophan biosynthesis

- ATP [cytosol] + H2O [cytosol] + L-Arginine [extracellular space] → ADP [cytosol] + L-Arginine [cytosol] + H+ [cytosol] + Phosphate [cytosol]. L-arginine transport via ABC system (EC 3.6.3.21), encoded by WP_075618769.1 and WP_075618770.1 and WP_075618771.1.
Subsystem: ATP-driven transport

- Betaine aldehyde + H2O + NAD+ → Glycine betaine + 2 H+ + NADH in the cytosol. Betaine-aldehyde dehydrogenase (EC 1.2.1.8), encoded by WP_075617829.1.
- Glycine + H+ + Lipoylprotein → CO2 + S Aminomethyldihydrolipoylprotein in the cytosol. Glycine-cleavage complex (EC 1.4.4.2), encoded by WP_075618068.1 and WP_075618069.1.
Subsystem: Glycine, serine and threonine metabolism

- Betaine aldehyde + H2O + NADP+ → Glycine betaine + 2 H+ + NADPH in the cytosol. Betaine-aldehyde dehydrogenase (EC 1.2.1.8), encoded by WP_075617829.1.
- H2O + Choline sulfate → Choline + H+ + Sulfate in the cytosol. CHOLINE-SULFATASE-RXN (EC 3.1.6.6), encoded by WP_075618083.1.
Subsystem: Alternate Carbon and Nitrogen source, Amines and Polyamines Metabolism

- H2O + Cellobiose → 2 D-Glucose in the cytosol. Beta-glucosidase (EC 3.2.1.74), encoded by WP_075619472.1 or WP_075620115.1.
Subsystem: Starch and sucrose metabolism

- H2O + NAD+ + Benzaldehyde → 2 H+ + NADH + Benzoate in the cytosol. Benzaldehyde dehydrogenase (EC 1.2.1.29), encoded by WP_075617186.1.
- H2O + NAD+ + 4-Hydroxybenzaldehyde → 4-Hydroxybenzoate + 2 H+ + NADH in the cytosol. VNDH 2 (EC 1.2.1.64), encoded by WP_075617186.1.
Subsystem: Aromatic Compound degradation

- 2 H2O + Cellulose (n=6 repeating units) → 3 Cellobiose in the cytosol. Celluase, no gene assigned.
Subsystem: Cellulose Metabolism

- Choline + NAD+ → Betaine aldehyde + H+ + NADH in the cytosol. Choline dehydrogenase (EC 1.1.1.1), no gene assigned.
- D-Alanine + H2O + O2 → Hydrogen peroxide + Ammonium + Pyruvate in the cytosol. D amino acid oxidase (EC 1.4.3.3), encoded by WP_075618741.1.
Subsystem: Other Amino Acid Metabolism

- 2-Dehydro-3-deoxy-D-gluconate [extracellular space] + H+ [extracellular space] ⇌ 2-Dehydro-3-deoxy-D-gluconate [cytosol] + H+ [cytosol]. 2-dehydro-3-deoxy-D-gluconate transport via proton symport, reversible, no gene assigned.
- H+ [extracellular space] + D-Sorbitol [extracellular space] → H+ [cytosol] + D-Sorbitol [cytosol]. D sorbitol transport in via proton symport, no gene assigned.
Subsystem: Secondary transporters

- Dihydroneopterin → Glycolaldehyde + 2 Amino 4 hydroxy 6 hydroxymethyl 7 8 dihydropteridine in the cytosol. Dihydroneopterin aldolase, encoded by WP_075620317.1.
- 4-Aminobenzoate + 2 Amino 4 hydroxy 6 hydroxymethyl 7 8 dihydropteridine → Dihydropteroate + H2O in the cytosol. Dihydropteroate synthase, encoded by WP_075620318.1.
Subsystem: Folate biosynthesis

- GTP + 3 H2O → Formate + 2 H+ + Diphosphate + 2 5 Diamino 6 hydroxy 4 5 phosphoribosylamino pyrimidine in the cytosol. GTP cyclohydrolase II, encoded by WP_075619030.1 or WP_075619348.1.
- H+ + H2O + 2 5 Diamino 6 hydroxy 4 5 phosphoribosylamino pyrimidine → 5-Amino-6-(5'-phosphoribosylamino)uracil + Ammonium in the cytosol. Diaminohydroxyphosphoribosylaminopyrimidine deaminase, encoded by WP_075619029.1.
Subsystem: Riboflavin metabolism

- 3 H+ + Malonyl-CoA + 2 NADPH + Octadecanoate (n-C18:0) → CO2 + CoA + H2O + 2 NADP+ + Arachidic acid in the cytosol. FAS200, no gene assigned.
- H2O + Phosphatidyl 1D myo inositol → 1,2-Diacyl-sn-glycerol (dihexadecanoyl, n-C16:0) + H+ + 1D-myo-Inositol 1-phosphate in the cytosol. PLCD, no gene assigned.
Subsystem: Fatty Acid Metabolism

- 3 H+ + Malonyl-[acyl-carrier protein] + 2 NADPH + Octadecanoyl-ACP (n-C18:0ACP) → Acyl carrier protein + CO2 + H2O + 2 NADP+ + Eicosanoyl-ACP (n-C20:0) in the cytosol. Fatty acid biosynthesis (n-C20:0), no gene assigned.
- Acetyl-CoA + 22 H+ + 8 Malonyl-CoA + 15 NADPH → 8 CO2 + 9 CoA + 7 H2O + 15 NADP+ + Octadecenoate (n-C18:1) in the cytosol. B-ketoacyl synthetase (n-C18:1), no gene assigned.
Subsystem: Fatty acid synthesis

- D-Fructose 1-phosphate ⇌ Dihydroxyacetone phosphate + D-Glyceraldehyde in the cytosol. D Fructose 1 phosphate D glyceraldehyde 3 phosphate lyase (EC 4.1.2.13), encoded by WP_075618386.1.
- NAD+ + D-Sorbitol → D-Fructose + H+ + NADH in the cytosol. D sorbitol dehydrogenase  D fructose producing (EC 1.1.1.15), encoded by WP_075618903.1 or WP_084544078.1.
Subsystem: Fructose and mannose metabolism

- 2 Fe3+ [extracellular space] + Ubiquinol [cytosol] → 2 Fe2+ [extracellular space] + 2 H+ [extracellular space] + Ubiquinone [cytosol]. Quinon:iron(III) oxidoreductase, no gene assigned.
Subsystem: Energy Metabolism

- Alpha-D-Galactose 1-phosphate + H+ + UTP ⇌ Diphosphate + UDPgalactose in the cytosol. Galactose 1 phosphate uridylyltransferase (EC 2.7.7.64), no gene assigned.
Subsystem: Galactose metabolism

- 5,6,7,8-Tetrahydrofolate + S Aminomethyldihydrolipoylprotein → 5,10-Methylenetetrahydrofolate + Ammonium + Dihydrolipolprotein in the cytosol. Glycine cleavage complex (EC 2.1.2.10), encoded by WP_075618070.1.
Subsystem: One carbon pool by folate

- 3 H2O + Beta-1,3/1,4-glucan (Barley, n=4, Glc beta1->3,4 Glc) → 4 D-Glucose in the cytosol. Glucan hydrolysis by beta-1,4- and beta-1,3 glucosidase, encoded by WP_075619472.1 or WP_075620115.1.
- 5 H2O + Beta-1,3/1,4-glucan (Barley, n=6, Glc beta1->3,4 Glc) → 6 D-Glucose in the cytosol. Glucan hydrolysis by beta-1,4- and beta-1,3 glucosidase, encoded by WP_075619472.1 or WP_075620115.1.
Subsystem: Glucan Metabolism

- H2O + (R)-S-Lactoylglutathione → Reduced glutathione + H+ + D-Lactate in the cytosol. Hydroxyacylglutathione hydrolase (EC 3.1.2.6), encoded by WP_075617201.1 or WP_075618080.1.
- Dihydroxyacetone phosphate → Methylglyoxal + Phosphate in the cytosol. Methylglyoxal synthase (EC 4.2.3.3), encoded by WP_075617692.1 or WP_075619196.1 (can also be spontaneous).
Subsystem: Methylglyoxal Metabolism

- (R)-S-Lactoylglutathione ⇌ Reduced glutathione + Methylglyoxal in the cytosol. Glyoxalase I; Ni-dependent (EC 4.4.1.5), no gene assigned.
Subsystem: Calvin cycle/Pentose phosphate pathway

- 2 Reduced glutathione + Hydrogen peroxide → Oxidized glutathione + 2 H2O in the cytosol. Glutathione peridoxase (EC 1.11.1.9), encoded by WP_075620493.1.
Subsystem: Glutathione metabolism

- 2-Hydroxyhepta-2-4-dienedioate ⇌ 2-Oxohept-3-ene-1,7-dioate in the cytosol. 2-hydroxyhepta-2,4-diene-1,7-dioate isomerase, encoded by WP_075617840.1 or WP_075617841.1 or WP_075619135.1.
Subsystem: Tyrosine metabolism

- Hydroxymethylglutaryl CoA → Acetoacetate + Acetyl-CoA in the cytosol. Hydroxymethylglutaryl-CoA lyase (EC 4.1.3.4), encoded by WP_075617623.1.
Subsystem: Terpenoid backbone biosynthesis

- Myo-Inositol + NAD+ → H+ + NADH + 2-Inosose in the cytosol. Inositol 2-dehydrogenase (EC 1.1.1.18), encoded by WP_075617349.1.
- Acetoacetate + Succinyl-CoA → Acetoacetyl-CoA + Succinate in the cytosol. 3-oxoacid CoA-transferase (Succinyl-CoA: acetoacetate) (EC 2.8.3.5), encoded by WP_075618694.1 or WP_075618845.1 or WP_075618846.1 or (WP_075618845.1 and WP_075618846.1) or (WP_075618845.1 and WP_075620124.1) or (WP_075620123.1 and WP_075620124.1).
Subsystem: Central Metabolism

- Potassium [cytosol] + H+ [extracellular space] → H+ [cytosol] + Potassium [extracellular space]. Potassium transport out via proton antiport, encoded by WP_075619738.1 or WP_075619739.1 or WP_075619740.1 or WP_075619741.1 or WP_075619743.1 or WP_075619944.1.
- Nitrite [cytosol] → Nitrite [extracellular space]. Nitrite transport, extracellular, encoded by WP_075619385.1.
Subsystem: Channel-type facilitator

- H2O + Laminaribiose → 2 D-Glucose in the cytosol. Laminaribiase, encoded by WP_075619472.1 or WP_075620115.1.
Subsystem: Laminarine Metabolism

- CoA + NAD+ + Propanal ⇌ H+ + NADH + Propanoyl-CoA in the cytosol. Methylmalonate-semialdehyde dehydrogenase (propanol) (EC 1.2.1.87), no gene assigned.
Subsystem: 1 2 Propanediol Catabolism

- H+ + 5,10-Methylenetetrahydrofolate + 2 NADH + Ferredoxin (oxidized form 4:2) ⇌ 5-Methyltetrahydrofolate + 2 NAD+ + Ferredoxin (reduced form 4:2) in the cytosol. 5,10-methylenetetrahydrofolate reductase (Ferredoxin) Electron bifurcating, no gene assigned.
Subsystem: Wood Ljungadhl Pathway

- H+ + Nicotinate + 5-Phospho-alpha-D-ribose 1-diphosphate → Nicotinate D-ribonucleotide + Diphosphate in the cytosol. NAPRTase (EC 2.4.2.11), encoded by WP_075620421.1.
Subsystem: Nicotinate and nicotinamide metabolism

- H+ + Ammonia ⇌ Ammonium in the cytosol. Ammomnium proton dissociation, spontaneous (no gene).
Subsystem: Other

- ATP + H2O → ADP + H+ + Phosphate in the cytosol. Nucleoside-triphosphatase (ATP) (EC 3.6.4.9), encoded by WP_075617514.1 or WP_075618130.1 or WP_075620326.1.
- ATP + H2O → ADP + H+ + Phosphate in the cytosol. ATP maintenance requirement (EC 3.6.1.15, 3.6.1.3, 3.6.1.5), spontaneous (no gene).
Subsystem: Biomass and maintenance functions

- H+ [extracellular space] + Phenylpropanoate [extracellular space] ⇌ H+ [cytosol] + Phenylpropanoate [cytosol]. 3-phenylpropionate transport via proton symport, reversible, encoded by WP_075619495.1.
Subsystem: Putative Transporters

- H2O + Raffinose → D-Fructose + Melibiose in the cytosol. Raffinose hydrolyzing enzyme (EC 3.2.1.26), encoded by WP_075618406.1.
Subsystem: Raffinose Metabolism

- Pyruvate + L-Serine ⇌ L-Alanine + Hydroxypyruvate in the cytosol. Serine-pyruvate aminotransferase (EC 2.6.1.51), encoded by WP_075619272.1.
Subsystem: Alanine, aspartate and glutamate metabolism

- ATP [cytosol] + H2O [cytosol] + Succinate [extracellular space] → ADP [cytosol] + H+ [cytosol] + Phosphate [cytosol] + Succinate [cytosol]. Succinate transport via ABC system, encoded by WP_075618855.1.
Subsystem: SUCC transport

- ATP [cytosol] + H2O [cytosol] + Sucrose [extracellular space] → ADP [cytosol] + H+ [cytosol] + Phosphate [cytosol] + Sucrose [cytosol]. Sucrose transport in via ABC transport, no gene assigned.
Subsystem: SUC transport

- DTDP-L-rhamnose + NADP+ ⇌ DTDP-4-dehydro-6-deoxy-L-mannose + H+ + NADPH in the cytosol. DTDP-4-dehydrorhamnose reductase (EC 1.1.1.133), encoded by WP_075618283.1.
Subsystem: Lipopolysaccharide biosynthesis

- Hydrogen peroxide + Reduced thioredoxin → 2 H2O + Oxidized thioredoxin in the cytosol. Hydrogen peroxide reductase (thioredoxin) (EC 1.11.1.16), encoded by WP_075617404.1 and WP_075619780.1.
Subsystem: Cofactor and Prosthetic Group Metabolism

- 2-Oxoglutarate + L-Tryptophan ⇌ L-Glutamate + Indolepyruvate in the cytosol. Tryptophan transaminase (EC 2.6.1.27), encoded by WP_075618607.1 or WP_075619052.1.
Subsystem: Tryptophan metabolism

- H2O + UDP-N-acetyl-D-glucosamine → N-Acetyl-D-mannosamine + H+ + UDP in the cytosol. UDP-N-acetyl-D-glucosamine 2-epimerase (Hydrolysis) (EC 5.1.3.7), encoded by WP_075618934.1.
Subsystem: Aminosugar metabolism

- 2 H2O + Xylotriose ⇌ 3 D-Xylose in the cytosol. Exo-xylosidase, encoded by WP_075619472.1 or WP_075620115.1.
- H2O + Xylobiose ⇌ 2 D-Xylose in the cytosol. Exo-xylosidase, encoded by WP_075619472.1 or WP_075620115.1.
Subsystem: Xylan Metabolism